A KEGG organism pathway
Organism: Ectothiorhodospiraceae bacterium BW-2 (Prokaryotes > Bacteria > other Gammaproteobacteria > unclassified Ectothiorhodospiraceae)
Genes are placed on KEGG's reference pathway by orthology. The organism may not use every step.
Only part of this genome's gene assignments is listed here.

Reactions
  D-Glucose 1-phosphate => UDP-glucose. UTP + D-Glucose 1-phosphate <=> Diphosphate + UDP-glucose (R00289, EC 2.7.7.9). Catalysed by UTP--glucose-1-phosphate uridylyltransferase: galU (D5085_06645).

The pathway described above: Pentose and glucuronate interconversions - Ectothiorhodospiraceae bacterium BW-2
KEGG pathway ebx00040
Class: Metabolism > Carbohydrate metabolism
